A KEGG organism pathway
Organism: Affinundibacterium cyanobacteriorum (Prokaryotes > Bacteria > Betaproteobacteria > Affinundibacterium)
The steps and any description are KEGG's general ones. This genome's genes are matched to them by orthology.
Only part of this genome's gene assignments is listed here.

[Genes]
* arsA (RF679_04440): arsenite/tail-anchored protein-transporting ATPase [K01551; EC 7.3.2.7, 7.3.-.-]
* ffs (RF679_10570): signal recognition particle 4.5S RNA [K01983]
* secA (RF679_15090): preprotein translocase subunit SecA [K03070; EC 7.4.2.8]
* secB (RF679_01585): preprotein translocase subunit SecB [K03071]
* secE (RF679_03585): preprotein translocase subunit SecE [K03073]
* secF (RF679_14790): preprotein translocase subunit SecF [K03074]
* secG (RF679_07715): preprotein translocase subunit SecG [K03075]
* secY (RF679_02775): preprotein translocase subunit SecY [K03076]
* lepB (RF679_07270): signal peptidase I [K03100; EC 3.4.21.89]
* lepB (RF679_10710): signal peptidase I [K03100; EC 3.4.21.89]
* lspA (RF679_06115): signal peptidase II [K03101; EC 3.4.23.36]
* ffh (RF679_14700): signal recognition particle subunit SRP54 [K03106; EC 3.6.5.4]
* ftsY (RF679_17135): fused signal recognition particle receptor [K03110]
* tatA (RF679_16655): sec-independent protein translocase protein TatA [K03116]
* tatB (RF679_16650): sec-independent protein translocase protein TatB [K03117]
* tatC (RF679_16645): sec-independent protein translocase protein TatC [K03118]
* yajC (RF679_14800): preprotein translocase subunit YajC [K03210]
* yidC (RF679_00415): YidC/Oxa1 family membrane protein insertase [K03217]

This pathway is Protein export - Affinundibacterium cyanobacteriorum.
KEGG pathway ucy03060
Class: Genetic Information Processing > Folding, sorting and degradation
